A KEGG organism pathway
Organism: Methanoplanus endosymbiosus (Prokaryotes > Archaea > Methanobacteriota > Methanoplanus)
The steps and any description are KEGG's general ones. This genome's genes are matched to them by orthology.

[Reaction sequence 1]
1. D-Fructose 6-phosphate => D-Glucosamine 6-phosphate. L-Glutamine + D-Fructose 6-phosphate <=> L-Glutamate + D-Glucosamine 6-phosphate (R00768, EC 2.6.1.16). Catalysed by glutamine---fructose-6-phosphate transaminase (isomerizing): glmS (L6E24_05390).
2. D-Glucosamine 6-phosphate <=> alpha-D-Glucosamine 1-phosphate. alpha-D-Glucosamine 1-phosphate <=> D-Glucosamine 6-phosphate (R02060, EC 5.4.2.10). Catalysed by phosphoglucosamine mutase: L6E24_05405.
3. alpha-D-Glucosamine 1-phosphate => N-Acetyl-alpha-D-glucosamine 1-phosphate. Acetyl-CoA + alpha-D-Glucosamine 1-phosphate <=> CoA + N-Acetyl-alpha-D-glucosamine 1-phosphate (R05332, EC 2.3.1.157). Catalysed by UDP-N-acetylglucosamine diphosphorylase / glucose-1-phosphate thymidylyltransferase / UDP-N-acetylgalactosamine diphosphorylase / glucosamine-1-phosphate N-acetyltransferase / galactosamine-1-phosphate N-acetyltransferase: L6E24_05400.
4. N-Acetyl-alpha-D-glucosamine 1-phosphate => UDP-N-acetyl-alpha-D-glucosamine. UTP + N-Acetyl-alpha-D-glucosamine 1-phosphate <=> Diphosphate + UDP-N-acetyl-alpha-D-glucosamine (R00416, EC 2.7.7.23). Catalysed by UDP-N-acetylglucosamine diphosphorylase / glucose-1-phosphate thymidylyltransferase / UDP-N-acetylgalactosamine diphosphorylase / glucosamine-1-phosphate N-acetyltransferase / galactosamine-1-phosphate N-acetyltransferase: L6E24_05400.

[Reaction sequence 2]
1. D-Fructose 6-phosphate <=> D-Mannose 6-phosphate. D-Mannose 6-phosphate <=> D-Fructose 6-phosphate (R00772, EC 5.3.1.8). Catalysed by mannose-1-phosphate guanylyltransferase / mannose-6-phosphate isomerase: L6E24_11335.
2. D-Mannose 6-phosphate <=> D-Mannose 1-phosphate (R01818, EC 5.4.2.8). Catalysed by phosphomannomutase / phosphoglucomutase: glmM (L6E24_01060).
3. D-Mannose 1-phosphate <=> GDP-mannose. GTP + D-Mannose 1-phosphate <=> Diphosphate + GDP-mannose (R00885, EC 2.7.7.13). Catalysed by mannose-1-phosphate guanylyltransferase: L6E24_01240; mannose-1-phosphate guanylyltransferase / mannose-6-phosphate isomerase: L6E24_11335.

[Reaction sequence 3 (genes listed for only part of it)]
1. D-Fructose 6-phosphate => D-Glucosamine 6-phosphate. Reaction R00768 (glmS), as in step 1 of reaction sequence 1.
2. D-Glucosamine 6-phosphate <=> D-Galactosamine 6-phosphate. Reaction R12220. No gene is listed for this step.
3. D-Galactosamine 6-phosphate <=> alpha-D-Galactosamine 1-phosphate. Reaction R12221. No gene is listed for this step.
4. alpha-D-Galactosamine 1-phosphate => N-Acetyl-alpha-D-galactosamine 1-phosphate. Acetyl-CoA + alpha-D-Galactosamine 1-phosphate <=> CoA + N-Acetyl-alpha-D-galactosamine 1-phosphate (R12242, EC 2.3.1.276). Catalysed by UDP-N-acetylglucosamine diphosphorylase / glucose-1-phosphate thymidylyltransferase / UDP-N-acetylgalactosamine diphosphorylase / glucosamine-1-phosphate N-acetyltransferase / galactosamine-1-phosphate N-acetyltransferase: L6E24_05400.
5. N-Acetyl-alpha-D-galactosamine 1-phosphate <=> UDP-N-acetyl-D-galactosamine. UTP + N-Acetyl-alpha-D-galactosamine 1-phosphate <=> Diphosphate + UDP-N-acetyl-D-galactosamine (R10183, EC 2.7.7.83). Catalysed by UDP-N-acetylglucosamine diphosphorylase / glucose-1-phosphate thymidylyltransferase / UDP-N-acetylgalactosamine diphosphorylase / glucosamine-1-phosphate N-acetyltransferase / galactosamine-1-phosphate N-acetyltransferase: L6E24_05400.

[Reaction sequence 4 (genes listed for only part of it)]
1. alpha-D-Glucose => alpha-D-Glucose 6-phosphate. Reaction R01786 or R02189. No gene is listed for this step.
2. alpha-D-Glucose 6-phosphate <=> D-Glucose 1-phosphate. D-Glucose 1-phosphate <=> alpha-D-Glucose 6-phosphate (R00959, EC 5.4.2.2). Catalysed by phosphomannomutase / phosphoglucomutase: glmM.
3. D-Glucose 1-phosphate <=> UDP-glucose. UTP + D-Glucose 1-phosphate <=> Diphosphate + UDP-glucose (R00289, EC 2.7.7.9). Catalysed by UTP--glucose-1-phosphate uridylyltransferase: galU (L6E24_05380).

[Further reactions]
UDP-glucose => UDP-glucuronate. UDP-glucose + H2O + 2 NAD+ <=> UDP-glucuronate + 2 NADH + 2 H+ (R00286, EC 1.1.1.22). Catalysed by UDPglucose 6-dehydrogenase: L6E24_05385.
UDP-glucose <=> UDP-alpha-D-galactose (R00291, EC 5.1.3.2). Catalysed by UDP-glucose 4-epimerase: L6E24_07700.
UDP-N-acetyl-alpha-D-glucosamine <=> UDP-N-acetyl-D-galactosamine (R00418, EC 5.1.3.7). Catalysed by UDP-N-acetylglucosamine/UDP-N-acetyl-alpha-D-glucosaminouronate 4-epimerase: L6E24_13120.
UDP-N-acetyl-alpha-D-glucosamine <=> UDP-N-acetyl-D-mannosamine (R00420, EC 5.1.3.14). Catalysed by UDP-N-acetylglucosamine 2-epimerase (non-hydrolysing): wecB (L6E24_12660), wecB (L6E24_12880).
Chitobiose => N-Acetyl-D-glucosamine. Chitobiose + H2O <=> 2 N-Acetyl-D-glucosamine (R00022, EC 3.2.1.52). Catalysed by beta-N-acetylhexosaminidase: L6E24_00435.
alpha-D-Glucose 6-phosphate <=> beta-D-Fructose 6-phosphate (R02740, EC 5.3.1.9). Catalysed by glucose-6-phosphate isomerase, archaeal: L6E24_08880.
alpha-D-Glucose 6-phosphate <=> D-Fructose 6-phosphate (R13199, EC 5.3.1.9). Catalysed by glucose-6-phosphate isomerase, archaeal: L6E24_08880.
D-Glucose 1-phosphate <=> CDP-glucose. CTP + D-Glucose 1-phosphate <=> Diphosphate + CDP-glucose (R00956, EC 2.7.7.33). Catalysed by glucose-1-phosphate cytidylyltransferase: L6E24_09810.
D-Glucose 1-phosphate => dTDP-glucose. dTTP + D-Glucose 1-phosphate <=> Diphosphate + dTDP-glucose (R02328, EC 2.7.7.24). Catalysed by glucose-1-phosphate thymidylyltransferase: L6E24_05395; UDP-N-acetylglucosamine diphosphorylase / glucose-1-phosphate thymidylyltransferase / UDP-N-acetylgalactosamine diphosphorylase / glucosamine-1-phosphate N-acetyltransferase / galactosamine-1-phosphate N-acetyltransferase: L6E24_05400.

This pathway is Amino sugar and nucleotide sugar metabolism - Methanoplanus endosymbiosus.
KEGG pathway mend00520
Class: Metabolism > Glycan biosynthesis and metabolism

[Modules complete in this genome]
UDP-GlcNAc biosynthesis, prokaryotes, Fru-6P => UDP-GlcNAc (M00909)
GDP-Man biosynthesis, Fru-6P => GDP-Man (M01000)
